Organism: Aurantimonas aggregata. Proteins placed by automatic annotation (unreviewed entries).

Member: phosphatidylglycerol--prolipoprotein diacylglyceryl transferase (EC 2.5.1.145). Genes: lgt (GTW51_02860, A0A6L9MCT3)
  L-cysteinyl-[prolipoprotein] + a 1,2-diacyl-sn-glycero-3-phospho-(1'-sn-glycerol) = an S-1,2-diacyl-sn-glyceryl-L-cysteinyl-[prolipoprotein] + sn-glycerol 1-phosphate + H(+) [RHEA:56712]

Pathway: lipoprotein biosynthesis (diacylglyceryl transfer) (protein modification) in Aurantimonas aggregata.
